A KEGG organism pathway
Organism: Paulownia witches'-broom phytoplasma (Prokaryotes > Bacteria > Mycoplasmatota > Phytoplasma)
The steps and any description are KEGG's general ones. This genome's genes are matched to them by orthology.

## Genes
* secY (HGD80_00055): preprotein translocase subunit SecY [K03076]
* secA (HGD80_00810): preprotein translocase subunit SecA [K03070; EC 7.4.2.8]
* ftsY (HGD80_02215): signal recognition particle-docking protein FtsY [K03110]
* ffh (HGD80_02210): signal recognition particle protein [K03106; EC 3.6.5.4]

Name of this pathway: Bacterial secretion system - Paulownia witches'-broom phytoplasma
KEGG pathway pwp03070
Class: Environmental Information Processing > Membrane transport
